A KEGG organism pathway
Organism: Mycobacterium novum (Prokaryotes > Bacteria > Actinomycetota > Mycobacterium)
Derived from the reference map by orthology, which does not show that the pathway is active here.
Only part of this genome's gene assignments is listed here.

[Reaction sequence 1]
1) L-Glutamate => L-Glutamyl 5-phosphate. ATP + L-Glutamate <=> ADP + L-Glutamyl 5-phosphate (R00239, EC 2.7.2.11). Catalysed by glutamate 5-kinase: proB (MNVM_04240).
2) L-Glutamyl 5-phosphate => L-Glutamate 5-semialdehyde. L-Glutamate 5-semialdehyde + Orthophosphate + NADP+ <=> L-Glutamyl 5-phosphate + NADPH + H+ (R03313, EC 1.2.1.41). Catalysed by glutamate-5-semialdehyde dehydrogenase: proA (MNVM_04110).
3) L-Glutamate 5-semialdehyde <=> (S)-1-Pyrroline-5-carboxylate. L-Glutamate 5-semialdehyde <=> (S)-1-Pyrroline-5-carboxylate + H2O (R03314). Non-enzymatic.
4) (S)-1-Pyrroline-5-carboxylate <=> L-Proline. L-Proline + NADP+ <=> (S)-1-Pyrroline-5-carboxylate + NADPH + H+ (R01251, EC 1.5.1.2). Catalysed by pyrroline-5-carboxylate reductase: proC (MNVM_13270).

[Further reactions]
* L-Arginine => Agmatine. L-Arginine <=> Agmatine + CO2 (R00566, EC 4.1.1.19). Catalysed by arginine decarboxylase: MNVM_29790.
* N4-Acetylaminobutanal => 4-Acetamidobutanoate. N4-Acetylaminobutanal + NAD+ + H2O <=> 4-Acetamidobutanoate + NADH + H+ (R05050, EC 1.2.1.3). Catalysed by aldehyde dehydrogenase (NAD+): MNVM_07210, MNVM_16280, MNVM_17300, MNVM_19240, aldA (MNVM_24800), MNVM_25610, MNVM_26010, MNVM_26290, MNVM_27090.
* (S)-1-Pyrroline-5-carboxylate <=> L-Proline. L-Proline + NAD+ <=> (S)-1-Pyrroline-5-carboxylate + NADH + H+ (R01248, EC 1.5.1.2). Catalysed by pyrroline-5-carboxylate reductase: proC.
* 4-Guanidinobutanamide => 4-Guanidinobutanoate. 4-Guanidinobutanamide + H2O <=> 4-Guanidinobutanoate + Ammonia (R03180, EC 3.5.1.4). Catalysed by amidase: amiA2 (MNVM_03280), amiB2 (MNVM_13360), MNVM_34380.
* 4-Aminobutyraldehyde => 4-Aminobutanoate. 4-Aminobutyraldehyde + NADP+ + H2O <=> 4-Aminobutanoate + NADPH + H+ (R01986, EC 1.2.1.3). Catalysed by aldehyde dehydrogenase (NAD+): MNVM_07210, MNVM_16280, MNVM_17300, MNVM_19240, aldA, MNVM_25610, MNVM_26010, MNVM_26290, MNVM_27090.
* 4-Aminobutyraldehyde => 4-Aminobutanoate. 4-Aminobutyraldehyde + NAD+ + H2O <=> 4-Aminobutanoate + NADH + H+ (R02549, EC 1.2.1.3). Catalysed by aldehyde dehydrogenase (NAD+): MNVM_07210, MNVM_16280, MNVM_17300, MNVM_19240, aldA, MNVM_25610, MNVM_26010, MNVM_26290, MNVM_27090.
* Creatinine => N-Methylhydantoin. Creatinine + H2O <=> N-Methylhydantoin + Ammonia (R02922, EC 3.5.4.21). Catalysed by cytosine/creatinine deaminase: MNVM_21670.
* L-1-Pyrroline-3-hydroxy-5-carboxylate => Hydroxyproline. Hydroxyproline + NAD+ <=> L-1-Pyrroline-3-hydroxy-5-carboxylate + NADH + H+ (R03291, EC 1.5.1.2). Catalysed by pyrroline-5-carboxylate reductase: proC.
* L-1-Pyrroline-3-hydroxy-5-carboxylate => Hydroxyproline. Hydroxyproline + NADP+ <=> L-1-Pyrroline-3-hydroxy-5-carboxylate + NADPH + H+ (R03293, EC 1.5.1.2). Catalysed by pyrroline-5-carboxylate reductase: proC.

Name of this pathway: Arginine and proline metabolism - Mycobacterium novum
KEGG pathway mnm00330
Class: Metabolism > Amino acid metabolism

[Modules complete in this genome]
* Proline biosynthesis, glutamate => proline (M00015)
